MapMan bin: Amino acid metabolism > biosynthesis > shikimate family > phenylalanine and tyrosine > arogenate dehydratase (ADT)
Species: Avicennia marina
Database: MapMan bin assignment (PLAZA 5.0)
Identifier: 4.1.5.2.4
Parent bin: Amino acid metabolism > biosynthesis > shikimate family > phenylalanine and tyrosine

Genes assigned to this bin (4):
- MSTRG.14638
- MSTRG.18632
- MSTRG.21060
- MSTRG.7203
